Organism: Homo sapiens
Evidence: text mining, prediction, high-throughput screens or automatic expansion of pathway diagrams; not curated as such by hand

Text-mined or predicted regulation:
- GATA5 (Transcription factor GATA-5) induces transcription of [this gene product] [ExTRI; PMID 14715527, 16603485]
- GATA6 (Transcription factor GATA-6) induces transcription of [this gene product] [ExTRI; PMID 14715527, 16603485]
- PPARG (Peroxisome proliferator-activated receptor gamma) induces transcription of [this gene product] [GEREDB; PMID 15687259, 17826730]
- GATA4 (Transcription factor GATA-4) induces transcription of [this gene product] [ExTRI; PMID 14715527]
- HNF4A (Hepatocyte nuclear factor 4-alpha) induces transcription of [this gene product] [ARACNe-GTEx, ENCODE-proximal, ExTRI, PAZAR, DoRothEA confidence D; PMID 23318274]
- PDX1 (Pancreas/duodenum homeobox protein 1) induces transcription of [this gene product] [ExTRI; PMID 22640736]
- TFAP2A (Transcription factor AP-2-alpha) induces transcription of [this gene product] [ExTRI; PMID 7574486]
- Transcription factors without a cited paper, each regulates transcription of [this gene product]: AR [RegNetwork, TRED, DoRothEA confidence D]; CCNT2, CEBPB, GATA2, HDAC2, JUNB, JUND, MAX, MYC, NFYA, NFYB, TAL1 [ENCODE-distal]; CTCF, E2F1, EGR1 [PAZAR, DoRothEA confidence D]; EP300 [ENCODE-distal, ENCODE-proximal]; FOXA2, HNF4G, SP1, TCF4 [ENCODE-proximal]; HHEX, SOX13 [ReMap, DoRothEA confidence D]

Target: FABP1
Identifier: P07148
Protein name: Fatty acid-binding protein, liver